Glycolysis / Gluconeogenesis in Atopobium deltae DNF00019
Subsystem of EMBL GEMs Atopobium deltae DNF00019, a genome-scale metabolic model of Atopobium deltae DNF00019. It holds 17 reactions and 19 genes.
The model file names no subsystems; reactions are grouped by the subsystem or pathway that their identifiers have in BiGG, VMH, KEGG or MetaCyc, so a group may be only a fragment of its pathway.

reaction | equation | compartment | EC | gene rule | PMID
ALCD2y: Alcohol dehydrogenase (ethanol, NADP) | Ethanol + NADP+ <=> Acetaldehyde + H+ + NADPH | cytosol | 1.1.1.1, 1.1.1.184, 1.1.1.2 | WP_066304965.1 | -
ENO: Enolase | D-Glycerate 2-phosphate <=> H2O + Phosphoenolpyruvate | cytosol | 4.2.1.11 | WP_066306236.1 | -
PYK: Pyruvate kinase | ADP + H+ + Phosphoenolpyruvate => ATP + Pyruvate | cytosol | 2.7.1.40 | WP_082715589.1 | -
LDH_L: L-lactate dehydrogenase | L-Lactate + NAD+ <=> H+ + NADH + Pyruvate | cytosol | 1.1.1.27 | WP_066304671.1 | -
FBA: Fructose-bisphosphate aldolase | D-Fructose 1,6-bisphosphate <=> Dihydroxyacetone phosphate + Glyceraldehyde 3-phosphate | cytosol | 4.1.2.13 | WP_066304874.1 or WP_066305091.1 | -
TPI: Triose-phosphate isomerase | Dihydroxyacetone phosphate <=> Glyceraldehyde 3-phosphate | cytosol | 5.3.1.1 | WP_066304292.1 or WP_066304294.1 or WP_066304749.1 | -
F6PA: Fructose 6-phosphate aldolase | D-Fructose 6-phosphate <=> Dihydroxyacetone + Glyceraldehyde 3-phosphate | cytosol | 4.1.2 | WP_066305060.1 | -
GAPD: Glyceraldehyde-3-phosphate dehydrogenase | Glyceraldehyde 3-phosphate + NAD+ + Phosphate <=> 3-Phospho-D-glyceroyl phosphate + H+ + NADH | cytosol | 1.2.1.59 | WP_066304296.1 | -
PGK: Phosphoglycerate kinase | 3-Phospho-D-glycerate + ATP <=> 3-Phospho-D-glyceroyl phosphate + ADP | cytosol | 2.7.2.3 | WP_066304294.1 | -
FBP: Fructose-bisphosphatase | D-Fructose 1,6-bisphosphate + H2O => D-Fructose 6-phosphate + Phosphate | cytosol | 3.1.3.11 | WP_066305928.1 or WP_082715659.1 | -
PGI: Glucose-6-phosphate isomerase | D-Glucose 6-phosphate <=> D-Fructose 6-phosphate | cytosol | 5.3.1.9 | WP_066304774.1 | -
PGM: Phosphoglycerate mutase | D-Glycerate 2-phosphate <=> 3-Phospho-D-glycerate | cytosol | 5.4.2.12 | WP_066304290.1 or WP_066306268.1 | -
G6PP: Glucose-6-phosphate phosphatase | D-Glucose 6-phosphate + H2O => D-Glucose + Phosphate | cytosol | 3.1.3.9 | WP_066306353.1 | -
HEX1: Hexokinase (D-glucose:ATP) | ATP + D-Glucose => ADP + D-Glucose 6-phosphate + H+ | cytosol | 2.7.1.2 | WP_066304307.1 | -
GLCP: Glycogen phosphorylase | Glycogen + Phosphate => D-Glucose 1-phosphate | cytosol | - | - | -
GLGC: Glucose-1-phosphate adenylyltransferase | ATP + D-Glucose 1-phosphate + H+ => ADPglucose + Diphosphate | cytosol | 2.7.7.27 | WP_066304690.1 | -
GLCS1: Glycogen synthase (ADPGlc) | ADPglucose => ADP + Glycogen + H+ | cytosol | 2.4.1.21 | - | -

Genes: WP_066304965.1, WP_066306236.1, WP_066305060.1, WP_066304874.1, WP_066305091.1, WP_066305928.1, WP_082715659.1, WP_066306353.1, WP_066304296.1, WP_066304690.1, WP_066304307.1, WP_066304671.1, WP_066304774.1, WP_066304294.1, WP_066304290.1, WP_066306268.1, WP_082715589.1, WP_066304292.1, WP_066304749.1